# 314555 targets

Organism: Arabidopsis lyrata
Source: PlantRegMap
Method: promoter scan with the factor's binding motif, no further support

Genes with the motif in their promoter (379):
938801, 487392, 480467, 925684, 495109, 496816, 473105, 896857, 475966, 496485, 950095, 480493, 479060, 493557, 900451, 481943, 489729, 482768, 952623, 312683, 917652, 493543, 927724, 313119, 319814,
471429, 950163, 938167, 358814, 496697, 333411, 935217, 913470, 944878, 930821, 496413, 901141, 475676, 486551, 479524, 952137, 932040, 941899, 487976, 492289, 951271, 495320, 474782, 334843, 926940,
900293, 906855, 487319, 472419, 328390, 905981, 949849, 480436, 356177, 909062, 495073, 485145, 932754, 492961, 489848, 915747, 477131, 922139, 919392, 935775, 490609, 941396, 900048, 497318, 347996,
907557, 494030, 918832, 897000, 943168, 933017, 917651, 471382, 946668, 941690, 315894, 477457, 950673, 483654, 952188, 495191, 478454, 474106, 487239, 916294, 935267, 485344, 479277, 476207, 333009,
482548, 914550, 933190, 931910, 940554, 895136, 485059, 895016, 495977, 486802, 470621, 482029, 481380, 472906, 343426, 928998, 480033, 336913, 487077, 486743, 473728, 329840, 492154, 343568, 933858,
481154, 325380, 919553, 495629, 477663, 930075, 899731, 939531, 355442, 935950, 472055, 951995, 483027, 944054, 905982, 904270, 473010, 938069, 922484, 935283, 314913, 933267, 481281, 342972, 478633,
901318, 935755, 470820, 950964, 938599, 489570, 476070, 934902, 475156, 487579, 491757, 491004, 917466, 921800, 938598, 916555, 479115, 492496, 347259, 939281, 491162, 932927, 927835, 930677, 952398,
901205, 482051, 932471, 481709, 949042, 321477, 472890, 924580, 916396, 319861, 913994, 935089, 486247, 316612, 931290, 946752, 485441, 494821, 942632, 914415, 935743, 496602, 483530, 922080, 482773,
916963, 932125, 496321, 493311, 494675, 334870, 474174, 351869, 479497, 925685, 951257, 937195, 490073, 949308, 952617, 325490, 937974, 486583, 475665, 908697, 896656, 330263, 940380, 487861, 473593,
891321, 949143, 941318, 946981, 349774, 312408, 491308, 496595, 472900, 936730, 320384, 359743, 488074, 942968, 474813, 928500, 928820, 323966, 481086, 937916, 935111, 895513, 906035, 479575, 902403,
938084, 946301, 485699, 893569, 490774, 496000, 311587, 481422, 315978, 491900, 906639, 488375, 342667, 493890, 907771, 488575, 930437, 312409, 479487, 484296, 335142, 485072, 480325, 474760, 352417,
932787, 929465, 331717, 929871, 949563, 900014, 493174, 481183, 914853, 477396, 936757, 930679, 887616, 946791, 338077, 930817, 923351, 476682, 470598, 471420, 938802, 479094, 932721, 926848, 931710,
476839, 482381, 917642, 318596, 485421, 493813, 318548, 931053, 896837, 342715, 922765, 470142, 912582, 485419, 948697, 491566, 481561, 479818, 497319, 476003, 471022, 942228, 477286, 484331, 943991,
939874, 933769, 912962, 939342, 943962, 487168, 324617, 480044, 478719, 490844, 489173, 908134, 897367, 497387, 896547, 916898, 318329, 890100, 315074, 478813, 944869, 939716, 887504, 923116, 492374,
897017, 906041, 894413, 494654, 479445, 918493, 478232, 496745, 354766, 925867, 924323, 911862, 486086, 471775, 935672, 924697, 951673, 903431, 316266, 474997, 943439, 901982, 485670, 475389, 928823,
474954, 935031, 490079, 931476
